Cell cycle organisation > mitosis and meiosis > meiotic recombination > meiotic crossover > RTR Holliday junction dissolution complex > helicase component RecQ4A
Lolium perenne, MapMan bin assignment (PLAZA 5.0)

Identifier: 13.3.5.5.3.1
Parent bin: Cell cycle organisation > mitosis and meiosis > meiotic recombination > meiotic crossover > RTR Holliday junction dissolution complex

Genes assigned to this bin (1):
- V3.Lp_chr2_0G16914
